Organism: Pantoea rodasii. Proteins placed by automatic annotation (unreviewed entries).

Sub-pathway: (R)-pantoate from 3-methyl-2-oxobutanoate
Step 1 of 2: 3-methyl-2-oxobutanoate hydroxymethyltransferase (EC 2.1.2.11). Genes: panB (PRCB_27055, A0A2M9W5J8)
  (6R)-5,10-methylene-5,6,7,8-tetrahydrofolate + 3-methyl-2-oxobutanoate + H2O = 2-dehydropantoate + (6S)-5,6,7,8-tetrahydrofolate [RHEA:11824]
Step 2 of 2: 2-dehydropantoate 2-reductase (EC 1.1.1.169). Genes: PRCB_24050 (A0A2M9W6J6), PRCB_14000 (A0A2M9WAI0), PRCB_06715 (A0A2M9WFX5)
  (R)-pantoate + NADP(+) = 2-dehydropantoate + NADPH + H(+) [RHEA:16233]

Sub-pathway: beta-alanine from L-aspartate
Step 1 of 1: aspartate 1-decarboxylase (EC 4.1.1.11). Genes: panD (PRCB_27045, A0A2M9W5G9)
  L-aspartate + H(+) = beta-alanine + CO2 [RHEA:19497]

Sub-pathway: (R)-pantothenate from (R)-pantoate and beta-alanine
Step 1 of 1: pantoate--beta-alanine ligase (AMP-forming) (EC 6.3.2.1). Genes: panC (PRCB_27050, A0A2M9W5I8)
  (R)-pantoate + beta-alanine + ATP = (R)-pantothenate + AMP + diphosphate + H(+) [RHEA:10912]

Pathway: (R)-pantothenate biosynthesis (cofactor biosynthesis) in Pantoea rodasii.
